RNA processing > pre-mRNA splicing > U2-type-intron-specific major spliceosome > U4/U6 small nuclear ribonucleoprotein particle (snRNP) > protein factor (PRPF4)
Beta vulgaris, MapMan bin assignment (PLAZA 5.0)

Identifier: 16.2.1.3.2
Parent bin: RNA processing > pre-mRNA splicing > U2-type-intron-specific major spliceosome > U4/U6 small nuclear ribonucleoprotein particle (snRNP)

Genes assigned to this bin (1):
- EL10Ac3g07157
